glutaminyl-tRNAgln biosynthesis via transamidation

Organism: Helianthus annuus
Source: SunflowerCyc enzyme list, placed on PMN pathways by enzyme name (computationally predicted pathway/genome database)

Identifier: PWY-5921
Pathway class: Aminoacyl-tRNA Charging
Linked pathways: L-glutamate -> L-glutamate Biosynthesis
Evidence in the reference record: computational

Summary (from the reference record of this pathway):
The production of glutaminyl-tRNA-gln can occur in two different ways. In Gram-negative bacteria and in the cytosol of eukaryotic cells, there are separate tRNA synthetases for charging tRNAgln with L-glutamine and tRNAGlu with L-glutamate (see tRNA charging). However, Gram-positive bacteria (such as Bacillus subtilis), archaea and the chloroplasts and mitochondria of eukaryotic cells lack a synthetase for charging tRNAgln with L-glutamine (although in some protists and fungi, it is imported from the cytosol into mitochondria). This results in a misacylation of tRNAgln with L-glutamate by a nondiscriminating glutamyl-tRNAGlx synthetase. A second enzyme, glutamyl-tRNAGln amidotransferase, is used to transamidate the misacylated glutamyl-tRNA(gln) to glutaminyl-tRNA-gln. In [PMID 9342321] and in [PMID 18441100]). Other tRNA-dependent amino acid transformations have been reported for asparaginyl-tRNA, selenocysteinyl-tRNA and formylmethionyl-tRNA (reviewed in [PMID 9048478]).

Steps:
1. a tRNAGln + L-glutamate + ATP => an L-glutamyl-[tRNAGln] + AMP + diphosphate (EC 6.1.1.24; RXN-9386)
   no enzyme is linked to this step in the database
2. ATP + an L-glutamyl-[tRNAGln] => a 5-phosphooxy-L-glutamyl-[tRNAGln] + ADP (RXN-20082)
   no enzyme is linked to this step in the database
3. L-glutamine + H2O => L-glutamate + ammonia + H+ (EC 3.5.1.38, 3.5.1.2; GLUTAMIN-RXN)
   enzyme: glutaminase, encoded by HanXRQChr10g0278911, HanXRQChr16g0530321, HanXRQChr16g0518351, HanXRQChr16g0507191, HanXRQChr04g0113591, HanXRQChr09g0251621, HanXRQChr09g0253001, HanXRQChr09g0272441, HanXRQChr05g0159411, HanXRQChr05g0137361, HanXRQChr05g0132711, HanXRQChr05g0135841, HanXRQChr13g0387351, HanXRQChr13g0394231, HanXRQChr13g0406041, HanXRQChr14g0456021, HanXRQChr14g0430881, HanXRQChr14g0438831, HanXRQChr01g0004731, HanXRQChr01g0023061, HanXRQChr01g0000841, HanXRQChr01g0018371, HanXRQChr01g0007121, HanXRQChr17g0552771, HanXRQChr17g0538891, HanXRQChr06g0165861, HanXRQChr06g0183731, HanXRQChr03g0061571, HanXRQChr15g0472021, HanXRQChr15g0472011, HanXRQChr15g0493171, HanXRQChr15g0469831, HanXRQChr15g0493841, HanXRQChr08g0233831, HanXRQChr08g0237131, HanXRQChr08g0233821, HanXRQChr08g0229331, HanXRQChr08g0233501
4. a 5-phosphooxy-L-glutamyl-[tRNAGln] + ammonium => an L-glutaminyl-[tRNAGln] + phosphate + H+ (RXN-20083)
   no enzyme is linked to this step in the database
   follows step 2

Genes (38): HanXRQChr10g0278911, HanXRQChr16g0530321, HanXRQChr16g0518351, HanXRQChr16g0507191, HanXRQChr04g0113591, HanXRQChr09g0251621, HanXRQChr09g0253001, HanXRQChr09g0272441, HanXRQChr05g0159411, HanXRQChr05g0137361, HanXRQChr05g0132711, HanXRQChr05g0135841, HanXRQChr13g0387351, HanXRQChr13g0394231, HanXRQChr13g0406041, HanXRQChr14g0456021, HanXRQChr14g0430881, HanXRQChr14g0438831, HanXRQChr01g0004731, HanXRQChr01g0023061, HanXRQChr01g0000841, HanXRQChr01g0018371, HanXRQChr01g0007121, HanXRQChr17g0552771, HanXRQChr17g0538891, HanXRQChr06g0165861, HanXRQChr06g0183731, HanXRQChr03g0061571, HanXRQChr15g0472021, HanXRQChr15g0472011, HanXRQChr15g0493171, HanXRQChr15g0469831, HanXRQChr15g0493841, HanXRQChr08g0233831, HanXRQChr08g0237131, HanXRQChr08g0233821, HanXRQChr08g0229331, HanXRQChr08g0233501
